One subsystem of 2692629.3 (emmamglass/ProbioticsAndWomensHealth), a genome-scale metabolic model of Copranaerobaculum intestinale: 7 reactions and 8 genes.
The model file names no subsystems; reactions are grouped by the subsystem or pathway that their identifiers have in BiGG, VMH, KEGG or MetaCyc, so a group may be only a fragment of its pathway.
The model names genes by KEGG entries, such as btrh:F543_17070. These are probably homologs, not this organism's own genes.

- kdo2-lipid a + ACP ⇌ Lauroyl-KDO2-lipid IV(A) + Myristoyl-ACP in the cytosol. Endotoxin Synthesis (myristoyl transferase) (EC 2.3.1.-), encoded by btrh:F543_17070.
- 3-Deoxy-D-manno-octulosonate8-phosphate + H2O → KDO + Phosphate in the cytosol. 3-Deoxy-Manno-Octulosonate-8-Phosphatase (EC 3.1.3.45), encoded by reo:HUE58_05420.
- CTP + KDO → CMP-KDO + PPi + H+ in the cytosol. CTP:3-deoxy-D-manno-octulosonate cytidylyltransferase (EC 2.7.7.38), encoded by lyj:FKV23_08795.
- Sedoheptulose7-phosphate ⇌ D-Glycero-D-manno-heptose7-phosphate in the cytosol. sedoheptulose 7-phosphate isomerase (EC 5.3.1.28), encoded by fpf:DCC35_05175 or pbp:STSP1_00689 or fbt:D770_17960.
- Sedoheptulose7-phosphate ⇌ (5R)-5-[(1R)-1-hydroxy-2-(phosphonatooxy)ethyl]-alpha-D-lyxopyranose in the cytosol. D-glycero-alpha-D-manno-heptose 7-phosphate aldose-ketose-isomerase (EC 5.3.1.28), encoded by fpf:DCC35_05175 or pbp:STSP1_00689 or fbt:D770_17960.
- UDP-2,3-bis(3-hydroxytetradecanoyl)glucosamine + ACP ⇌ UDP-3-O-(beta-hydroxymyristoyl)-D-glucosamine + HMA in the cytosol. (3R)-3-Hydroxymyristoyl-[Acyl-Carrier Protein]:Udp-3-O-[(3R)-3-Hydroxymyristoyl]-Alpha-D-Glucosamine N-Acetyltransferase (EC 2.3.1.191), encoded by ruk:A4V00_12935.
- Lipid X + UDP-2,3-bis(3-hydroxytetradecanoyl)glucosamine ⇌ Lipid A disaccharide + UDP in the cytosol. Udp-2,3-Bis(3-Hydroxytetradecanoyl)Glucosamine:2,3-Bis-(3-Hydroxytetradecanoyl)-Alpha-D-Glucosaminyl-1-Phosphate 2,3-Bis(3-Hydroxytetradecanoyl)-Glucosaminyltransferase (EC 2.4.1.182), encoded by bacc:BRDCF_p905.

Subsystem: Lipopolysaccharide biosynthesis